# Peroxisome - Neorickettsia risticii
KEGG pathway nri04146
Organism: Neorickettsia risticii (Prokaryotes > Bacteria > Alphaproteobacteria > Neorickettsia)
Derived from the reference map by orthology, which does not show that the pathway is active here.
Class: Cellular Processes > Transport and catabolism

[Genes]
  icd (NRI_0168): isocitrate dehydrogenase [K00031; EC 1.1.1.42]
  NRI_0811: superoxide dismutase, Fe [K04564; EC 1.15.1.1]
